MapMan bin: Protein homeostasis > protein quality control > ER Quality Control (ERQC) machinery > calnexin/calreticulin chaperone system > alpha-1,2 exomannosidase (MNL)
Species: Cenchrus purpureus
Database: MapMan bin assignment (PLAZA 5.0)
Identifier: 19.1.1.1.4
Parent bin: Protein homeostasis > protein quality control > ER Quality Control (ERQC) machinery > calnexin/calreticulin chaperone system

Genes assigned to this bin (5):
- GWHGAORA025224
- GWHGAORA031420
- GWHGAORA044990
- GWHGAORA060666
- GWHGAORA060697
